FAD biosynthesis in Rhodoluna lacicola

Class: Cofactor biosynthesis. Proteins placed by automatic annotation (unreviewed entries).

Sub-pathway: FAD from FMN
Step 1 of 1: FAD synthase (EC 2.7.7.2); riboflavin kinase (EC 2.7.1.26). Genes: Rhola_00004580 (A0A060JFF2)
  FMN + ATP + H(+) = FAD + diphosphate [RHEA:17237]
  riboflavin + ATP = FMN + ADP + H(+) [RHEA:14357]
